# Lysosome - Actinoplanes ianthinogenes
KEGG pathway aih04142
Organism: Actinoplanes ianthinogenes (Prokaryotes > Bacteria > Actinomycetota > Actinoplanes)
Derived from the reference map by orthology, which does not show that the pathway is active here.
Class: Cellular Processes > Transport and catabolism

Lysosomes are membrane-delimited organelles in animal cells serving as the cell's main digestive compartment to which all sorts of macromolecules are delivered for degradation. They contain more than 40 hydrolases in an acidic environment (pH of about 5). After synthesis in the ER, lysosomal enzymes are decorated with mannose-6-phosphate residues, which are recognized by mannose-6-phosphate receptors in the trans-Golgi network. They are packaged into clathrin-coated vesicles and are transported to late endosomes. Substances for digestion are acquired by the lysosomes via a series of processes including endocytosis, phagocytosis, and autophagy.

## Genes
* Aiant_17760: glucosylceramidase [K01201; EC 3.2.1.45]
* srfJ_1 (Aiant_52040): glucosylceramidase [K01201; EC 3.2.1.45]
* Aiant_52050: hypothetical protein [K01201; EC 3.2.1.45]
* srfJ_2 (Aiant_81140): glucosylceramidase [K01201; EC 3.2.1.45]
* Aiant_21990: beta-N-acetylhexosaminidase [K12373; EC 3.2.1.52]
* Aiant_39940: beta-N-acetylhexosaminidase [K12373; EC 3.2.1.52]
* Aiant_54370: beta-N-acetylhexosaminidase [K12373; EC 3.2.1.52]
* Aiant_91360: beta-N-acetylhexosaminidase [K12373; EC 3.2.1.52]
* Aiant_73570: beta-mannosidase [K01192; EC 3.2.1.25]
* Aiant_83810: beta-mannosidase [K01192; EC 3.2.1.25]
* Aiant_01810: hypothetical protein [K13444; EC 1.8.3.7]
* Aiant_51850: hypothetical protein [K13444; EC 1.8.3.7]
* Aiant_70800: hypothetical protein [K13444; EC 1.8.3.7]
